Organism: Metallibacterium scheffleri. Proteins placed by automatic annotation (unreviewed entries).

Sub-pathway: glycine from L-threonine
Step 1 of 2: L-threonine 3-dehydrogenase (EC 1.1.1.103). Genes: tdh (B1806_00055, A0A4S3KT69)
  L-threonine + NAD(+) = (2S)-2-amino-3-oxobutanoate + NADH + H(+) [RHEA:13161]
Step 2 of 2: glycine C-acetyltransferase (EC 2.3.1.29). Genes: kbl (B1806_00035, A0A4S3KSZ3)
  glycine + acetyl-CoA = (2S)-2-amino-3-oxobutanoate + CoA [RHEA:20736]

Pathway: L-threonine degradation via oxydo-reductase pathway (amino-acid degradation) in Metallibacterium scheffleri.
